Organism: Rattus norvegicus (translated from human by orthology)

Regulation collected from pathway and interaction resources:
1. Signalling regulators without a cited paper, each activates [this gene product]: A6K3C8, A6KTE6, Notch1, Notch3 [Wang]
2. Binding partners, no direction known: Fyn [HuRI, IntAct; PMID 32296183]; Traf4 [HuRI, IntAct; PMID 22493164, 32296183]; Ube2d1 [HuRI, IntAct, SPIKE; PMID 19549727, 32296183]; Ube2d2 [HINT, SPIKE; PMID 29643511, 19549727]; Ube2d3 [HuRI, IntAct, SPIKE; PMID 19549727, 32296183]; Ube2k [HuRI, IntAct; PMID 25416956, 32296183]; Ube2l3 [HINT, SPIKE; PMID 29643511, 19549727]; Ube2l6 [HuRI, IntAct, SPIKE; PMID 19549727, 32296183]

Target: Dtx3
Identifier: A0A0G2JYQ5